Terpenoid backbone biosynthesis - Paenibacillus algicola
KEGG pathway palo00900
Organism: Paenibacillus algicola (Prokaryotes > Bacteria > Bacilli > Paenibacillus)
The steps and any description are KEGG's general ones. This genome's genes are matched to them by orthology.
Class: Metabolism > Metabolism of terpenoids and polyketides

Terpenoids, also known as isoprenoids, are a large class of natural products consisting of isoprene (C5) units. There are two biosynthetic pathways, the mevalonate pathway and the non-mevalonate pathway or the MEP/DOXP pathway, for the terpenoid building blocks: isopentenyl diphosphate (IPP) and dimethylallyl diphosphate (DMAPP). The action of prenyltransferases then generates higher-order building blocks: geranyl diphosphate (GPP), farsenyl diphosphate (FPP), and geranylgeranyl diphosphate (GGPP), which are the precursors of monoterpenoids (C10), sesquiterpenoids (C15), and diterpenoids (C20), respectively. Condensation of these building blocks gives rise to the precursors of sterols (C30) and carotenoids (C40). The MEP/DOXP pathway is absent in higher animals and fungi, but in green plants the MEP/DOXP and mevalonate pathways co-exist in separate cellular compartments. The MEP/DOXP pathway, operating in the plastids, is responsible for the formation of essential oil monoterpenes and linalyl acetate, some sesquiterpenes, diterpenes, and carotenoids and phytol. The mevalonate pathway, operating in the cytosol, gives rise to triterpenes, sterols, and most sesquiterpenes.

## C5 isoprenoid biosynthesis, non-mevalonate pathway (module M00096, complete in this genome)
(1) D-Glyceraldehyde 3-phosphate + Pyruvate <=> 1-Deoxy-D-xylulose 5-phosphate. Pyruvate + D-Glyceraldehyde 3-phosphate <=> 1-Deoxy-D-xylulose 5-phosphate + CO2 (R05636, EC 2.2.1.7). Catalysed by 1-deoxy-D-xylulose-5-phosphate synthase: E6C60_1760.
(2) 1-Deoxy-D-xylulose 5-phosphate => 2-C-Methyl-D-erythritol 4-phosphate. 2-C-Methyl-D-erythritol 4-phosphate + NADP+ <=> 1-Deoxy-D-xylulose 5-phosphate + NADPH + H+ (R05688, EC 1.1.1.267). Catalysed by 1-deoxy-D-xylulose-5-phosphate reductoisomerase: E6C60_2471.
(3) 2-C-Methyl-D-erythritol 4-phosphate => 4-(Cytidine 5'-diphospho)-2-C-methyl-D-erythritol. 2-C-Methyl-D-erythritol 4-phosphate + CTP <=> 4-(Cytidine 5'-diphospho)-2-C-methyl-D-erythritol + Diphosphate (R05633, EC 2.7.7.60). Catalysed by 2-C-methyl-D-erythritol 4-phosphate cytidylyltransferase: E6C60_3759.
(4) 4-(Cytidine 5'-diphospho)-2-C-methyl-D-erythritol => 2-Phospho-4-(cytidine 5'-diphospho)-2-C-methyl-D-erythritol. 4-(Cytidine 5'-diphospho)-2-C-methyl-D-erythritol + ATP <=> 2-Phospho-4-(cytidine 5'-diphospho)-2-C-methyl-D-erythritol + ADP (R05634, EC 2.7.1.148). Catalysed by 4-diphosphocytidyl-2-C-methyl-D-erythritol kinase: E6C60_0035.
(5) 2-Phospho-4-(cytidine 5'-diphospho)-2-C-methyl-D-erythritol => 2-C-Methyl-D-erythritol 2,4-cyclodiphosphate. 2-Phospho-4-(cytidine 5'-diphospho)-2-C-methyl-D-erythritol <=> 2-C-Methyl-D-erythritol 2,4-cyclodiphosphate + CMP (R05637, EC 4.6.1.12). Catalysed by 2-C-methyl-D-erythritol 2,4-cyclodiphosphate synthase: E6C60_3758.
(6) 2-C-Methyl-D-erythritol 2,4-cyclodiphosphate => 1-Hydroxy-2-methyl-2-butenyl 4-diphosphate. 2-C-Methyl-D-erythritol 2,4-cyclodiphosphate + 2 Reduced ferredoxin <=> 1-Hydroxy-2-methyl-2-butenyl 4-diphosphate + H2O + 2 Oxidized ferredoxin (R08689, EC 1.17.7.1). Catalysed by (E)-4-hydroxy-3-methylbut-2-enyl-diphosphate synthase: E6C60_1236. Alternatively: 1-Hydroxy-2-methyl-2-butenyl 4-diphosphate + H2O + Oxidized flavodoxin <=> 2-C-Methyl-D-erythritol 2,4-cyclodiphosphate + Reduced flavodoxin (R10859, EC 1.17.7.3). Catalysed by (E)-4-hydroxy-3-methylbut-2-enyl-diphosphate synthase: E6C60_1236.
(7) 1-Hydroxy-2-methyl-2-butenyl 4-diphosphate => Isopentenyl diphosphate. 1-Hydroxy-2-methyl-2-butenyl 4-diphosphate + 2 Reduced ferredoxin + 2 H+ <=> Isopentenyl diphosphate + 2 Oxidized ferredoxin + H2O (R05884, EC 1.17.7.4). Catalysed by 4-hydroxy-3-methylbut-2-en-1-yl diphosphate reductase: E6C60_3151.
(8) Isopentenyl diphosphate <=> Dimethylallyl diphosphate (R01123, EC 5.3.3.2). Catalysed by isopentenyl-diphosphate Delta-isomerase: E6C60_3923.

## C10-C20 isoprenoid biosynthesis, bacteria (module M00364, complete in this genome)
(1) Dimethylallyl diphosphate + Isopentenyl diphosphate => Geranyl diphosphate. Dimethylallyl diphosphate + Isopentenyl diphosphate <=> Diphosphate + Geranyl diphosphate (R01658, EC 2.5.1.1). Catalysed by geranylgeranyl diphosphate synthase, type II: E6C60_1759.
(2) Geranyl diphosphate + Isopentenyl diphosphate => trans,trans-Farnesyl diphosphate. Geranyl diphosphate + Isopentenyl diphosphate <=> Diphosphate + trans,trans-Farnesyl diphosphate (R02003, EC 2.5.1.10). Catalysed by geranylgeranyl diphosphate synthase, type II: E6C60_1759.
(3) trans,trans-Farnesyl diphosphate + Isopentenyl diphosphate => Geranylgeranyl diphosphate. trans,trans-Farnesyl diphosphate + Isopentenyl diphosphate <=> Diphosphate + Geranylgeranyl diphosphate (R02061, EC 2.5.1.29). Catalysed by geranylgeranyl diphosphate synthase, type II: E6C60_1759.

## Further reactions
  trans-Anhydromevalonate 5-phosphate => Isopentenyl phosphate. trans-Anhydromevalonate 5-phosphate <=> Isopentenyl phosphate + CO2 (R12895, EC 4.1.1.126). Catalysed by flavin prenyltransferase: E6C60_1846.
  1-Hydroxy-2-methyl-2-butenyl 4-diphosphate => Dimethylallyl diphosphate. Dimethylallyl diphosphate + 2 Oxidized ferredoxin + H2O <=> 1-Hydroxy-2-methyl-2-butenyl 4-diphosphate + 2 Reduced ferredoxin + 2 H+ (R08210, EC 1.17.7.4). Catalysed by 4-hydroxy-3-methylbut-2-en-1-yl diphosphate reductase: E6C60_3151.
  trans,trans-Farnesyl diphosphate => di-trans,poly-cis-Undecaprenyl diphosphate. trans,trans-Farnesyl diphosphate + 8 Isopentenyl diphosphate <=> di-trans,poly-cis-Undecaprenyl diphosphate + 8 Diphosphate (R06447, EC 2.5.1.31). Catalysed by undecaprenyl diphosphate synthase: E6C60_2473.
  trans,trans-Farnesyl diphosphate => all-trans-Heptaprenyl diphosphate. trans,trans-Farnesyl diphosphate + 4 Isopentenyl diphosphate <=> all-trans-Heptaprenyl diphosphate + 4 Diphosphate (R09247, EC 2.5.1.30). Catalysed by heptaprenyl diphosphate synthase component 1: E6C60_1843; heptaprenyl diphosphate synthase component 2: E6C60_1848.

## Modules complete in this genome
  C10-C20 isoprenoid biosynthesis, bacteria (M00364)
  C5 isoprenoid biosynthesis, non-mevalonate pathway (M00096)
